MapMan bin: Protein modification > glycosylation > N-linked glycosylation > dolichol-phosphate-linked oligosaccharide precursor assembly > alpha-1,3-glucosyltransferase (ALG8)
Species: Physcomitrium patens
Database: MapMan bin assignment (MapMan store resource 542)
Identifier: 18.1.1.4.10
Parent bin: Protein modification > glycosylation > N-linked glycosylation > dolichol-phosphate-linked oligosaccharide precursor assembly

Genes assigned to this bin (1):
- pp3c14_19880v3.1
